Pyridoxal phosphate biosynthesis in Cupriavidus necator N-1

Genome GCF_000219215.1 (Betaproteobacteria); 5 of 8 orthologous groups present.

- PdxB, 4-phosphoerythronate dehydrogenase (COG1052; EC 1.1.1.290): CNE_RS03285 (WP_013955719.1, 313 aa), CNE_RS08230 (WP_013956664.1, 317 aa), CNE_RS12025 (WP_013957386.1, 331 aa), CNE_RS20815 (WP_013952252.1, 318 aa), CNE_RS22605 (WP_013952599.1, 386 aa), CNE_RS26630 (WP_013953397.1, 329 aa), CNE_RS30110 (WP_013954083.1, 311 aa), CNE_RS34820 (WP_013959456.1, 317 aa)
  4-phospho-D-erythronate + NAD(+) = (R)-3-hydroxy-2-oxo-4-phosphooxybutanoate + NADH + H(+)
- dxs, Deoxyxylulose-5-phosphate synthase (COG1154; EC 2.2.1.7): CNE_RS12790 (WP_013957531.1, 638 aa)
  D-glyceraldehyde 3-phosphate + pyruvate + H(+) = 1-deoxy-D-xylulose 5-phosphate + CO2
- pdxA, 4-hydroxy-L-threonine phosphate dehydrogenase PdxA (COG1995; EC 1.1.1.262): CNE_RS02635 (WP_013955593.1, 367 aa), CNE_RS19110 (WP_013951914.1, 338 aa)
  4-(phosphooxy)-L-threonine + NAD(+) = 3-amino-2-oxopropyl phosphate + CO2 + NADH
- pdxJ, Pyridoxine 5'-phosphate synthase PdxJ (COG0854; EC 2.6.99.2): CNE_RS11860 (WP_013957358.1, 260 aa)
  3-amino-2-oxopropyl phosphate + 1-deoxy-D-xylulose 5-phosphate = pyridoxine 5'-phosphate + phosphate + 2 H2O + H(+)
- pdxH, Pyridoxine/pyridoxamine 5'-phosphate oxidase (COG0259; EC 1.4.3.5): CNE_RS13105 (WP_013957588.1, 212 aa)
  (1) pyridoxamine 5'-phosphate + O2 + H2O = pyridoxal 5'-phosphate + H2O2 + NH4(+). (2) pyridoxine 5'-phosphate + O2 = pyridoxal 5'-phosphate + H2O2
Not found in this genome: pdxK (COG2240), SNZ1 (COG0214), SNZ2 (COG0311)
